LPS lipid A biosynthesis in Lentzea fradiae

Class: Bacterial outer membrane biogenesis. Proteins placed by automatic annotation (unreviewed entries).

Member: UDP-N-acetylglucosamine diphosphorylase (EC 2.7.7.23); glucosamine-1-phosphate N-acetyltransferase (EC 2.3.1.157). Genes: glmU (SAMN05216553_111260, A0A1G7X681)
  N-acetyl-alpha-D-glucosamine 1-phosphate + UTP + H(+) = UDP-N-acetyl-alpha-D-glucosamine + diphosphate [RHEA:13509]
  alpha-D-glucosamine 1-phosphate + acetyl-CoA = N-acetyl-alpha-D-glucosamine 1-phosphate + CoA + H(+) [RHEA:13725]
